EMBL GEMs Kiritimatiella glycovorans L21 Fru AB: NAD Metabolism
Organism: Kiritimatiella glycovorans L21 Fru AB
6 reactions and 3 genes.
The model file names no subsystems; reactions are grouped by the subsystem or pathway that their identifiers have in BiGG, VMH, KEGG or MetaCyc, so a group may be only a fragment of its pathway.

1. Nicotinate-mononucleotide adenylyltransferase, EC 6.3.5.1
   ATP + Deamino-NAD+ + L-Glutamine + H2O → AMP + L-Glutamate + H+ + NAD+ + Diphosphate  (cytosol)
   Genes: WP_052882279.1

2. Nicotinamide ribonucleotide phosphohydrolase, EC 3.1.3.5
   H2O + NMN → Phosphate + N Ribosylnicotinamide C11H15N2O5  (cytosol)
   Genes: WP_052882035.1

3. Purine nucleoside phosphorylase, EC 2.4.2.1
   Phosphate + N Ribosylnicotinamide C11H15N2O5 ⇌ H+ + Nicotinamide + Alpha-D-Ribose 1-phosphate  (cytosol)
   Genes: WP_052882862.1

4. Nucleotide phosphatase, EC 2.4.2.1
   H+ + Nicotinate + Alpha-D-Ribose 1-phosphate → Phosphate + Nicotinate D-ribonucleoside  (cytosol)

5. Nicotinate D-ribonucleotide synthase (ATP), EC 2.7.1.173
   ATP + Nicotinate D-ribonucleoside → ADP + H+ + Nicotinate D-ribonucleotide  (cytosol)

6. 5'-nucleotidase, EC 3.1.3.5
   H2O + Nicotinate D-ribonucleotide → Phosphate + Nicotinate D-ribonucleoside  (cytosol)
   Genes: WP_052882035.1

Genes: WP_052882279.1, WP_052882035.1, WP_052882862.1